Path2Models BMID000000141278: Fructose and mannose metabolism
Organism: Mesorhizobium opportunistum (strain LMG 24607 / HAMBI 3007 / WSM2075)
18 reactions and 30 genes.
The model assigns no subsystems; reactions are grouped by the KEGG pathway of their KEGG reaction, so a group may be only a fragment of its pathway. Arrows are two-way because the pipeline did not curate directions.

1. D-fructose-1,6-bisphosphate D-glyceraldehyde-3-phosphate-lyase (glycerone-phosphate-forming) (MNXR2184_i), EC 4.1.2.13
   D-fructofuranose 1,6-bisphosphate(4-) <=> D-glyceraldehyde 3-phosphate + glycerone phosphate  (intracellular)
   Genes: Mesop_1415 or Mesop_5540 or Mesop_5786 or Mesop_5833 or MetaCyc_GH56_1425_MONOMER or MetaCyc_GH56_5602_MONOMER or MetaCyc_GH56_5848_MONOMER
   KEGG R01068, R01070

2. D-glyceraldehyde-3-phosphate aldose-ketose-isomerase (MNXR5115_i), EC 5.3.1.1
   glycerone phosphate <=> D-glyceraldehyde 3-phosphate  (intracellular)
   Genes: Mesop_4286 or Mesop_5784 or MetaCyc_GH56_4331_MONOMER or MetaCyc_GH56_5846_MONOMER
   KEGG R01015

3. D-Fructose 1-phosphate D-glyceraldehyde-3-phosphate-lyase (MNXR2185_i), EC 4.1.2.13
   D-glyceraldehyde + glycerone phosphate <=> D-fructofuranose 1-phosphate(2-)  (intracellular)
   Genes: Mesop_1415 or Mesop_5540 or Mesop_5786 or Mesop_5833 or MetaCyc_GH56_1425_MONOMER or MetaCyc_GH56_5602_MONOMER or MetaCyc_GH56_5848_MONOMER
   KEGG R02568

4. ATP:D-fructose-1-phosphate 6-phosphotransferase (MNXR2301_i), EC 2.7.1.56
   H(+) + D-fructofuranose 1,6-bisphosphate(4-) + ADP <=> ATP + D-fructofuranose 1-phosphate(2-)  (intracellular)
   Genes: MetaCyc_GH56_457_MONOMER
   KEGG R02071

5. L-Rhamnulose-1-phosphate lactaldehyde-lyase (MNXR4634_i), EC 4.1.2.19
   (S)-lactaldehyde + glycerone phosphate <=> L-rhamnulose 1-phosphate(2-)  (intracellular)
   Genes: MetaCyc_GH56_6656_MONOMER
   KEGG R02263

6. ATP:D-fructose-6-phosphate 1-phosphotransferase (MNXR39694_i), EC 2.7.1.11
   H(+) + D-fructofuranose 1,6-bisphosphate(4-) + ADP <=> ATP + beta-D-fructofuranose 6-phosphate(2-)  (intracellular)
   Genes: Mesop_0454 or Mesop_4037 or Mesop_5535 or MetaCyc_GH56_457_MONOMER
   KEGG R00756, R04779

7. D-Fructose-1,6-bisphosphate 1-phosphohydrolase (MNXR39683_i), EC 3.1.3.11
   H2O + D-fructofuranose 1,6-bisphosphate(4-) <=> beta-D-fructofuranose 6-phosphate(2-) + phosphate  (intracellular)
   Genes: Mesop_4037 or Mesop_5535 or Mesop_0454 or MetaCyc_GH56_5597_MONOMER or MetaCyc_GH56_4081_MONOMER
   KEGG R00762, R04780

8. ATP:D-fructose 6-phosphotransferase (MNXR35952_i), EC 2.7.1.1, 2.7.1.4
   H(+) + ADP + beta-D-fructofuranose 6-phosphate(2-) <=> beta-D-fructofuranose + ATP  (intracellular)
   Genes: Mesop_5460
   KEGG R00760, R00867

9. alpha-D-Glucose aldose-ketose-isomerase (MNXR59201_i), EC 5.3.1.5
   alpha-D-glucose <=> beta-D-fructofuranose  (intracellular)
   Genes: Mesop_0447
   KEGG R00878

10. D-Mannitol:NAD+ 2-oxidoreductase (MNXR56588_i), EC 1.1.1.11, 1.1.1.67
   H(+) + NADH(2-) + beta-D-fructofuranose <=> D-mannitol + NAD(+)  (intracellular)
   Genes: Mesop_0566
   KEGG R00868

11. diphosphate:D-fructose-6-phosphate 1-phosphotransferase (MNXR39690_i), EC 2.7.1.90
   H(+) + D-fructofuranose 1,6-bisphosphate(4-) + phosphate <=> diphosphate(3-) + beta-D-fructofuranose 6-phosphate(2-)  (intracellular)
   Genes: Mesop_0454 or Mesop_4037 or Mesop_5535
   KEGG R00764, R02073

12. GTP:alpha-D-mannose-1-phosphate guanylyltransferase (MNXR3412_i), EC 2.7.7.13
   H(+) + GTP + alpha-D-mannose 1-phosphate(2-) <=> diphosphate(3-) + GDP-alpha-D-mannose  (intracellular)
   Genes: MetaCyc_GH56_2988_MONOMER or MetaCyc_GH56_5495_MONOMER
   KEGG R00885

13. GDP-mannose 4,6-hydro-lyase (GDP-4-dehydro-6-deoxy-D-mannose-forming) (MNXR2783_i), EC 4.2.1.47
   H2O + GDP-4-dehydro-6-deoxy-alpha-D-mannose(2-) <=> GDP-alpha-D-mannose  (intracellular)
   Genes: Mesop_2617 or MetaCyc_GH56_2650_MONOMER
   KEGG R00888

14. D-mannose 6-phosphate 1,6-phosphomutase (MNXR4351_i), EC 5.4.2.8
   alpha-D-mannose 1-phosphate(2-) <=> D-mannopyranose 6-phosphate(2-)  (intracellular)
   Genes: Mesop_2978
   KEGG R01818

15. Protein-N(pai)-phosphohistidine:sugar N(pai)-phosphotransferase (MNXR15097_i), EC 2.7.1.69
   2 H(+) + D-mannopyranose 6-phosphate(2-) + Protein histidine <=> D-mannopyranose + Protein N(pi)-phospho-L-histidine  (intracellular)
   Genes: Mesop_0398
   KEGG R02630

16. Protein-N(pai)-phosphohistidine:sugar N(pai)-phosphotransferase (MNXR16296_i), EC 2.7.1.69
   2 H(+) + D-glucitol 6-phosphate + Protein histidine <=> D-glucitol + Protein N(pi)-phospho-L-histidine  (intracellular)
   Genes: Mesop_1520 or Mesop_1521 or Mesop_1522
   KEGG R05820

17. ATP:D-mannose 6-phosphotransferase (MNXR2949_i), EC 2.7.1.1, 2.7.1.7
   H(+) + D-mannopyranose 6-phosphate(2-) + ADP <=> D-mannopyranose + ATP  (intracellular)
   Genes: Mesop_0398
   KEGG R01326

18. R02438 (MNXR15054_i)
   L-rhamnofuranose <=> L-rhamnopyranose  (intracellular)
   KEGG R02438